MapMan bin: Cytoskeleton organisation > actin and tubulin folding > CCT chaperonin folding complex > subunit delta (CCT4)
Species: Davidia involucrata
Database: MapMan bin assignment (PLAZA 5.0)
Identifier: 20.3.1.4
Parent bin: Cytoskeleton organisation > actin and tubulin folding > CCT chaperonin folding complex

Genes assigned to this bin (2):
- Dinv10409
- Dinv13559
